Nitrobacter hamburgensis X14
============================

Carbohydrate-active enzymes of this genome, by CAZy family (locus or protein name [GenBank protein]).
Taxonomy ID: 323097
Lineage: cellular organisms; Bacteria; Pseudomonadati; Pseudomonadota; Alphaproteobacteria; Hyphomicrobiales; Nitrobacteraceae; Nitrobacter; Nitrobacter hamburgensis
Glycoside Hydrolases (GH) in 34 proteins; GlycosylTransferases (GT) in 39 proteins; Carbohydrate Esterases (CE) in 6 proteins; Carbohydrate-Binding Modules (CBM) in 3 proteins

GH3 (1): Nham_1760 [ABE62574.1]
GH13 (3): Nham_1461 [ABE62283.1]; Nham_1465 [ABE62287.1]; Nham_1466 [ABE62288.1]
GH15 (4): Nham_0995 [ABE61845.1]; Nham_3275 [ABE64009.1]; Nham_3614 [ABE64342.1]; Nham_4175 (possible fragment) [ABE64798.1]
GH17 (1): Nham_1781 (possible fragment) [ABE62595.1]
GH17+GT2 (1): Nham_1779 [ABE62593.1]
GH19 (1): Nham_1429 [ABE62251.1]
GH23 (6): Nham_2263 [ABE63055.1]; Nham_2453 [ABE63243.1]; Nham_2890 [ABE63658.1]; Nham_4448 [ABE65032.1]; Nham_1659 [ABE62476.1]; Nham_3764 [ABE64487.1]
GH25 (1): Nham_3711 [ABE64437.1]
GH65 (1): Nham_4370 [ABE64961.1]
GH77 (1): Nham_1467 [ABE62289.1]
GH102 (1): Nham_0118 [ABE61019.1]
GH103 (5): Nham_1092 [ABE61940.1]; Nham_1132 [ABE61979.1]; Nham_2304 [ABE63096.1]; Nham_2862 [ABE63630.1]; Nham_2907 [ABE63675.1]
GH130 (1): Nham_4368 [ABE64959.1]
GH176 (2): Nham_0418 [ABE61309.1]; Nham_4174 [ABE64797.1]
GT2 (10): Nham_0203 + Nham_0209 [ABE61103.1]; Nham_1055 [ABE61903.1]; Nham_1062 [ABE61910.1]; Nham_1063 [ABE61911.1]; Nham_2075 [ABE62872.1]; Nham_2598 [ABE63380.1]; Nham_3032 [ABE63778.1]; Nham_3045 [ABE63791.1]; Nham_3189 [ABE63924.1]; Nham_4219 [ABE64837.1]
GT4 (9): Nham_0416 [ABE61307.1]; Nham_1066 [ABE61914.1]; Nham_1312 [ABE62137.1]; Nham_2369 [ABE63161.1]; Nham_2465 [ABE63255.1]; Nham_2764 [ABE63542.1]; Nham_2776 [ABE63553.1]; Nham_2777 [ABE63554.1]; Nham_2765 [ABE63543.1]
GT4+GT4 (1): Nham_2772 [ABE63550.1]
GT9 (2): Nham_1294 [ABE62119.1]; Nham_1297 [ABE62122.1]
GT19 (1): Nham_1707 [ABE62523.1]
GT20 (1): Nham_3615 [ABE64343.1]
GT26 (1): Nham_3044 [ABE63790.1]
GT28 (1): Nham_1279 [ABE62104.1]
GT30 (1): Nham_3178 [ABE63913.1]
GT35 (1): Nham_1460 [ABE62282.1]
GT51 (5): Nham_0227 [ABE61127.1]; Nham_0624 [ABE61512.1]; Nham_1403 [ABE62225.1]; Nham_1824 [ABE62638.1]; Nham_2077 [ABE62874.1]
GT84+GH189+GH94 (1): Nham_2531 [ABE63313.1]
GT119 (1): Nham_1278 [ABE62103.1]
GT121 (1): Nham_2801 [ABE63572.1]
GTnc (2): Nham_1056 [ABE61904.1]; Nham_3034 [ABE63780.1]
CE1 (1): Nham_4602 [ABE65170.1]
CE4 (4): Nham_1255 [ABE62082.1]; Nham_2107 [ABE62904.1]; Nham_2434 [ABE63224.1]; Nham_2435 [ABE63225.1]
CE11 (1): Nham_1287 [ABE62112.1]
CBM48+GH13 (3): Nham_1462 [ABE62284.1]; Nham_1463 [ABE62285.1]; Nham_1464 [ABE62286.1]